EMBL GEMs Thiobacillus thioparus DSM 505: Exchange and demand reactions
Organism: Thiobacillus thioparus DSM 505
124 reactions.

Boundary reactions, extracellular space, both ways: (S)-Propane-1,2-diol; H2O; H+; D-Glycerate 2-phosphate; L-Leucine; 3-Methylbutanoic acid; 3-Phospho-D-glycerate; 4-Hydroxy-L-threonine; Chloride; L-alanine-D-glutamate-meso-2,6-diaminoheptanedioate-D-alanine; Acetaldehyde; Acetate; Cis-Aconitate; Phosphate; Ammonium; Adenine; L-Malate; L-Cysteine; L-Arginine; Cys-Gly; Maltose; D Arabinose; Fe3+; L-Lysine; Arsenite; Arsenate; Potassium; L-Proline; Cellobiose; Methanol; Butyrate (n-C4:0); Benzoate; Calcium; 1,5-Diaminopentane; N,N'-diacetylchitobiose; Citrate; Magnesium; Mn2+; Co2+; Zinc; Succinate; Formate; Cold adapted KDO(2)-lipid (A); CO2; Cu2+; Cu+; Cyanate; O2; L-Glutamate; Dodecanoate (n-C12:0); Deoxyribose; D-Galacturonate; Hexadecanoate (n-C16:0); Hexadecenoate (n-C16:1); Octadecanoate (n-C18:0); Octadecenoate (n-C18:1); Tetradecanoate (n-C14:0); Ethanol; H2; Fe2+; Enterochelin; Fe-enterobactin; Formamide; D-Fructose; Sn-Glycero-3-phosphoethanolamine; Reduced glutathione; D-Glucuronate; Glycerol; 4-Amino-4-deoxy-L-arabinose modified core oligosaccharide lipid A (G. metallireducens, variant 1); Guanine; Hydrogen sulfide; 4-Hydroxyphenylacetate; Hypoxanthine; Hexanoate (n-C6:0); Isocitrate; L-Isoleucine; KDO(2)-lipid IV(A); KDO(2)-lipid (A); L-Lactate; D-Mannose; Melibiose; Molybdate; Methanesulfonate; Nitrous oxide; NMN; Nitrite; UMP; N Ribosylnicotinamide C11H15N2O5; Nitrate; Nitric oxide; Oxaloacetate; Phenylacetic acid; Propionate (n-C3:0); L-Prolinylglycine; Pyruvate; Sulfate; L-Tryptophan; L-Valine; Raffinose; Spermidine; Urea; Salmochelin-S4-Fe-III; Salmochelin-S4; Shikimate; Sulfur; D-tartrate; L-tartrate; Tetrathionate; Thymine; Toluene; Thiosulfate; Tetradecenoate (n-C14:1); Xanthosine; Xylan (12 backbone units, 3 glcur side chain); Xylan (4 backbone units, 1 glcur side chain); Xylan (8 backbone units, 2 glcur side chain).
Boundary reactions, cytosol, leaves the system: 2-Octaprenyl-6-hydroxyphenol; P-Cresol; 4-Hydroxy-benzyl alcohol; 5'-deoxyribose; Bis-molybdopterin guanine dinucleotide; Heme O; Lipoate (protein bound); Siroheme.